Organism: Marchantia polymorpha
Source: MapMan bin assignment (MapMan store resource 538)

Genes assigned to this bin (1):
- mapoly0006s0271

MapMan bin: RNA processing > pre-RNA splicing > U2-type-intron-specific major spliceosome > U1 small nuclear ribonucleoprotein particle (snRNP) > regulatory protein (DDX5) of pre-mRNA splicing
Identifier: 16.1.1.1.4
Parent bin: RNA processing > pre-RNA splicing > U2-type-intron-specific major spliceosome > U1 small nuclear ribonucleoprotein particle (snRNP)
